Organism: Lysinibacillus sphaericus. Proteins placed by automatic annotation (unreviewed entries).

Sub-pathway: 7,8-diaminononanoate from 8-amino-7-oxononanoate (SAM route)
Step 1 of 1: adenosylmethionine--8-amino-7-oxononanoate transaminase (EC 2.6.1.62). Genes: bioA (FC756_07820, A0A4U2ZAL6)
  (8S)-8-amino-7-oxononanoate + S-adenosyl-L-methionine = S-adenosyl-4-methylsulfanyl-2-oxobutanoate + (7R,8S)-7,8-diammoniononanoate [RHEA:16861]

Sub-pathway: biotin from 7,8-diaminononanoate
Step 1 of 2: dethiobiotin synthase (EC 6.3.3.3). Genes: bioD (FC756_07825, A0A4U2ZBL6)
  (7R,8S)-7,8-diammoniononanoate + CO2 + ATP = (4R,5S)-dethiobiotin + ADP + phosphate + 3 H(+) [RHEA:15805]
  (7R,8S)-8-amino-7-(carboxyamino)nonanoate + ATP = (4R,5S)-dethiobiotin + ADP + phosphate + H(+) [RHEA:63684]
Step 2 of 2: biotin synthase (EC 2.8.1.6). Genes: bioB (FC756_07810, A0A4U2Z8D7)
  (4R,5S)-dethiobiotin + (sulfur carrier)-SH + 2 reduced [2Fe-2S]-[ferredoxin] + 2 S-adenosyl-L-methionine = (sulfur carrier)-H + biotin + 2 5'-deoxyadenosine + 2 L-methionine + 2 oxidized [2Fe-2S]-[ferredoxin] [RHEA:22060]

Not placed at a step:
Member: 8-amino-7-oxononanoate synthase (EC 2.3.1.47). Genes: bioF (FC756_16555, A0A4U2YV48)
  6-carboxyhexanoyl-[ACP] + L-alanine + H(+) = (8S)-8-amino-7-oxononanoate + holo-[ACP] + CO2 [RHEA:42288]

Pathway: biotin biosynthesis (cofactor biosynthesis) in Lysinibacillus sphaericus.
